L-cysteine biosynthesis in Desulfosudis oleivorans Hxd3

Class: Amino-acid biosynthesis. Proteins placed by automatic annotation (unreviewed entries).

Sub-pathway: L-cysteine from L-serine
Step 2 of 2: cysteine synthase (EC 2.5.1.47). Genes: cysS (Dole_1166, A8ZXL4)
  O-acetyl-L-serine + hydrogen sulfide = L-cysteine + acetate [RHEA:14829]
